Triacylglycerol biosynthesis in Amycolatopsis xylanica

Class: Glycerolipid metabolism. Proteins placed by automatic annotation (unreviewed entries).

Member: diacylglycerol O-acyltransferase (EC 2.3.1.20). Genes: SAMN05421504_102262 (A0A1H2YU32), SAMN05421504_103575 (A0A1H3DXZ6), SAMN05421504_103682 (A0A1H3E6S2), SAMN05421504_10535 (A0A1H3ILT8), SAMN05421504_10888 (A0A1H3P9J5), SAMN05421504_109162 (A0A1H3Q7C9)
  an acyl-CoA + a 1,2-diacyl-sn-glycerol = a triacyl-sn-glycerol + CoA [RHEA:10868]
